A KEGG organism pathway
Organism: Candidatus Electrothrix sp. GW3-4 (Prokaryotes > Bacteria > Thermodesulfobacteriota > Electrothrix)
Projected from a reference pathway through KEGG orthologs, so not all of it need apply to this organism.
Only part of this genome's gene assignments is listed here.

## Genes
* ligA (WGN25_19490): DNA ligase (NAD+) [K01972; EC 6.5.1.2]
* polA (WGN25_16940): DNA polymerase I [K02335; EC 2.7.7.7]
* mutY (WGN25_08700): A/G-specific adenine glycosylase [K03575; EC 3.2.2.31]
* recJ (WGN25_09345): single-stranded-DNA-specific exonuclease [K07462; EC 3.1.-.-]
* mutM (WGN25_00435): formamidopyrimidine-DNA glycosylase [K10563; EC 3.2.2.23, 4.2.99.18]
* nth (WGN25_19420): endonuclease III [K10773; EC 3.2.2.-, 4.2.99.18]

Name of this pathway: Base excision repair - Candidatus Electrothrix sp. GW3-4
KEGG pathway elgw03410
Class: Genetic Information Processing > Replication and repair
